Oxidative phosphorylation in Sphingorhabdus contaminans

Class: Energy metabolism. Proteins placed by automatic annotation (unreviewed entries).

Member: cytochrome-c oxidase (EC 7.1.1.9). Genes: ccoN (FOM92_11530, A0A553WAS6), ctaD (FOM92_11985, A0A553WB12)
  4 Fe(II)-[cytochrome c] + O2 + 8 H(+)(in) = 4 Fe(III)-[cytochrome c] + 2 H2O + 4 H(+)(out) [RHEA:11436]
Other members. Genes: ccoP (FOM92_11545, A0A553WAS7)
